Organism: Lotus japonicus
Source: MapMan bin assignment (MapMan store resource 543)

Genes assigned to this bin (1):
- lotjagi1g1v0427300

MapMan bin: RNA processing > pre-RNA splicing > spliceosome assembly and disassembly > Intron-Lariat Spliceosome (ILS) complex > component STIPL
Identifier: 16.1.5.3.2
Parent bin: RNA processing > pre-RNA splicing > spliceosome assembly and disassembly > Intron-Lariat Spliceosome (ILS) complex
